One subsystem of Aeromonas_bestiarum_S12_bc12__testmultiplegenomes_RAST_fbamodel_SEED_model (TheMEMOLab/SalmonMicrobialGenomeAtlas_SMGA), a genome-scale metabolic model of Aeromonas bestiarum: 12 reactions and 13 genes.
The model file names no subsystems; reactions are grouped by the subsystem or pathway that their identifiers have in BiGG, VMH, KEGG or MetaCyc, so a group may be only a fragment of its pathway.

- L-Glutamine + Chorismate <=> L-Glutamate + ADC in the cytosol_0. chorismate:L-glutamine aminotransferase (EC 2.6.1.85), encoded by Aeromonas_bestiarum_S12_bc12__testmultiplegenomes.RAST.CDS.1076 or Aeromonas_bestiarum_S12_bc12__testmultiplegenomes.RAST.CDS.1967.
- ATP + L-Glutamate + Dihydropteroate => ADP + Phosphate + H+ + Dihydrofolate in the cytosol_0. 7,8-dihydropteroate:L-glutamate ligase (ADP-forming) (EC 6.3.2.12, 6.3.2.17), encoded by Aeromonas_bestiarum_S12_bc12__testmultiplegenomes.RAST.CDS.1650 and Aeromonas_bestiarum_S12_bc12__testmultiplegenomes.RAST.CDS.1650.
- ADC => Pyruvate + H+ + ABEE in the cytosol_0. 4-amino-4-deoxychorismate pyruvate-lyase (EC 4.1.3.38), encoded by Aeromonas_bestiarum_S12_bc12__testmultiplegenomes.RAST.CDS.2148.
- ABEE + 2-Amino-4-hydroxy-6-hydroxymethyl-7-8-dihydropteridinediphosphate => PPi + H+ + Dihydropteroate in the cytosol_0. 2 amino 4 hydroxy 6 hydroxymethyl 7 8 dihydropteridine diphosphate 4 aminobenzoate 2 amino 4 hydroxydihydropteridine 6 methenyltransferase (EC 2.5.1.15), encoded by Aeromonas_bestiarum_S12_bc12__testmultiplegenomes.RAST.CDS.956 or (Aeromonas_bestiarum_S12_bc12__testmultiplegenomes.RAST.CDS.408 or Aeromonas_bestiarum_S12_bc12__testmultiplegenomes.RAST.CDS.699 or Aeromonas_bestiarum_S12_bc12__testmultiplegenomes.RAST.CDS.154).
- ABEE + 6-hydroxymethyl dihydropterin <=> H2O + Dihydropteroate in the cytosol_0. 2 amino 4 hydroxy 6 hydroxymethyl 7 8 dihydropteridine 4 aminobenzoate 2 amino 4 hydroxydihydropteridine 6 methenyltransferase (EC 2.5.1.15), encoded by Aeromonas_bestiarum_S12_bc12__testmultiplegenomes.RAST.CDS.956 or (Aeromonas_bestiarum_S12_bc12__testmultiplegenomes.RAST.CDS.699 or Aeromonas_bestiarum_S12_bc12__testmultiplegenomes.RAST.CDS.154 or Aeromonas_bestiarum_S12_bc12__testmultiplegenomes.RAST.CDS.408).
- H2O + GTP => Formamidopyrimidine nucleoside triphosphate in the cytosol_0. GTP 8 9 hydrolase (EC 3.5.4.16), encoded by Aeromonas_bestiarum_S12_bc12__testmultiplegenomes.RAST.CDS.2733.
- H2O + Formamidopyrimidine nucleoside triphosphate <=> Formate + H+ + 2,5-Diaminopyrimidine nucleoside triphosphate in the cytosol_0. formamidopyrimidine nucleoside triphosphate amidohydrolase (EC 3.5.4.16), encoded by Aeromonas_bestiarum_S12_bc12__testmultiplegenomes.RAST.CDS.2733.
- 2,5-Diaminopyrimidine nucleoside triphosphate <=> 2,5-Diamino-6-(5'-triphosphoryl-3',4'-trihydroxy-2'-oxopentyl)- amino-4-oxopyrimidine in the cytosol_0. 2 5 Diaminopyrimidine nucleoside triphosphate mutase (EC 3.5.4.16), encoded by Aeromonas_bestiarum_S12_bc12__testmultiplegenomes.RAST.CDS.2733.
- 2,5-Diamino-6-(5'-triphosphoryl-3',4'-trihydroxy-2'-oxopentyl)- amino-4-oxopyrimidine => H2O + 7,8-Dihydroneopterin 3'-triphosphate in the cytosol_0. 2 Amino 4 hydroxy 6 erythro 1 2 3 trihydroxypropyl dihydropteridine triphosphate hydrolase (EC 3.5.4.16), encoded by Aeromonas_bestiarum_S12_bc12__testmultiplegenomes.RAST.CDS.1433 or Aeromonas_bestiarum_S12_bc12__testmultiplegenomes.RAST.CDS.2733.
- 3 H2O + 7,8-Dihydroneopterin 3'-triphosphate => 3 Phosphate + 3 H+ + Dihydroneopterin in the cytosol_0. 2 Amino 4 hydroxy 6 erythro 1 2 3 trihydroxypropyl dihydropteridine triphosphate phosphohydrolase alkaline optimum (EC 3.1.3.1), encoded by Aeromonas_bestiarum_S12_bc12__testmultiplegenomes.RAST.CDS.1470 or Aeromonas_bestiarum_S12_bc12__testmultiplegenomes.RAST.CDS.1469.
- Dihydroneopterin <=> Glycolaldehyde + 6-hydroxymethyl dihydropterin in the cytosol_0. 2 amino 4 hydroxy 6 D erythro 1 2 3 trihydroxypropyl 7 8 dihydropteridine glycolaldehyde lyase (EC 4.1.2.25), encoded by Aeromonas_bestiarum_S12_bc12__testmultiplegenomes.RAST.CDS.409.
- ATP + 6-hydroxymethyl dihydropterin => AMP + H+ + 2-Amino-4-hydroxy-6-hydroxymethyl-7-8-dihydropteridinediphosphate in the cytosol_0. ATP 2 amino 4 hydroxy 6 hydroxymethyl 7 8 dihydropteridine 6 pyrophosphotransferase (EC 2.7.6.3), encoded by Aeromonas_bestiarum_S12_bc12__testmultiplegenomes.RAST.CDS.154 or Aeromonas_bestiarum_S12_bc12__testmultiplegenomes.RAST.CDS.699 or Aeromonas_bestiarum_S12_bc12__testmultiplegenomes.RAST.CDS.408.

Genes: Aeromonas_bestiarum_S12_bc12__testmultiplegenomes.RAST.CDS.956, Aeromonas_bestiarum_S12_bc12__testmultiplegenomes.RAST.CDS.408, Aeromonas_bestiarum_S12_bc12__testmultiplegenomes.RAST.CDS.699, Aeromonas_bestiarum_S12_bc12__testmultiplegenomes.RAST.CDS.154, Aeromonas_bestiarum_S12_bc12__testmultiplegenomes.RAST.CDS.409, Aeromonas_bestiarum_S12_bc12__testmultiplegenomes.RAST.CDS.1433, Aeromonas_bestiarum_S12_bc12__testmultiplegenomes.RAST.CDS.2733, Aeromonas_bestiarum_S12_bc12__testmultiplegenomes.RAST.CDS.1470, Aeromonas_bestiarum_S12_bc12__testmultiplegenomes.RAST.CDS.1469, Aeromonas_bestiarum_S12_bc12__testmultiplegenomes.RAST.CDS.2148, Aeromonas_bestiarum_S12_bc12__testmultiplegenomes.RAST.CDS.1076, Aeromonas_bestiarum_S12_bc12__testmultiplegenomes.RAST.CDS.1967, Aeromonas_bestiarum_S12_bc12__testmultiplegenomes.RAST.CDS.1650

Subsystem: Folate biosynthesis